AGORA2 Eggerthella lenta CC86D54: Terpenoid backbone biosynthesis
Organism: Eggerthella lenta CC86D54
17 reactions and 20 genes.

1. 1-deoxy-D-xylulose 5-phosphate synthase, EC 4.1.3.37
   Glyceraldehyde 3-phosphate + H+ + Pyruvate => CO2 + 1-deoxy-D-xylulose 5-phosphate  (cytosol)
   Genes: Eggerthella_lenta_CC86D54.CDS.1881_CDS or Eggerthella_lenta_CC86D54.CDS.1881

2. 1-deoxy-D-xylulose reductoisomerase, reversible, EC 1.1.1.267
   1-deoxy-D-xylulose 5-phosphate + H+ + NADPH <=> 2-C-methyl-D-erythritol 4-phosphate + NADP+  (cytosol)
   Genes: Eggerthella_lenta_CC86D54.CDS.2765 or Eggerthella_lenta_CC86D54.CDS.2765_CDS

3. 2-C-methyl-D-erythritol 4-phosphate cytidylyltransferase, EC 2.7.7.60
   2-C-methyl-D-erythritol 4-phosphate + CTP + H+ => 4-(cytidine 5-diphospho)-2-C-methyl-D-erythritol + Diphosphate  (cytosol)
   Genes: Eggerthella_lenta_CC86D54.CDS.193_CDS or Eggerthella_lenta_CC86D54.CDS.193

4. 4-(cytidine 5-diphospho)-2-C-methyl-D-erythritol kinase, EC 2.7.1.148
   4-(cytidine 5-diphospho)-2-C-methyl-D-erythritol + ATP => 2-phospho-4-(cytidine 5-diphospho)-2-C-methyl-D-erythritol + ADP + H+  (cytosol)
   Genes: Eggerthella_lenta_CC86D54.CDS.3005 or Eggerthella_lenta_CC86D54.CDS.3005_CDS

5. 2-C-methyl-D-erythritol 2,4-cyclodiphosphate synthase, EC 4.6.1.12
   2-phospho-4-(cytidine 5-diphospho)-2-C-methyl-D-erythritol => 2-C-methyl-D-erythritol 2,4-cyclodiphosphate + CMP  (cytosol)
   Genes: Eggerthella_lenta_CC86D54.CDS.191_CDS or Eggerthella_lenta_CC86D54.CDS.191

6. 2C-methyl-D-erythritol 2,4 cyclodiphosphate dehydratase, EC 1.17.7.1
   2-C-methyl-D-erythritol 2,4-cyclodiphosphate + NADH => 1-hydroxy-2-methyl-2-(E)-butenyl 4-diphosphate + H2O + NAD+  (cytosol)
   Genes: Eggerthella_lenta_CC86D54.CDS.2770 or Eggerthella_lenta_CC86D54.CDS.2770_CDS

7. 1-hydroxy-2-methyl-2-(E)-butenyl 4-diphosphate reductase (dmpp), EC 1.17.1.2
   1-hydroxy-2-methyl-2-(E)-butenyl 4-diphosphate + H+ + NADH => Dimethylallyl diphosphate + H2O + NAD+  (cytosol)
   Genes: Eggerthella_lenta_CC86D54.CDS.572 or Eggerthella_lenta_CC86D54.CDS.572_CDS

8. 4-hydroxy-3-methylbut-2-enyl diphosphate reductase (NADP), reversible, EC 1.17.1.2
   1-hydroxy-2-methyl-2-(E)-butenyl 4-diphosphate + H+ + NADPH <=> Dimethylallyl diphosphate + H2O + NADP+  (cytosol)
   Genes: Eggerthella_lenta_CC86D54.CDS.572 or Eggerthella_lenta_CC86D54.CDS.572_CDS

9. dimethylallyl-diphosphate:leachianone-G 2-dimethylallyltransferase
   Dimethylallyl diphosphate + Leachianone G <=> Diphosphate + Sophoraflavanone G  (cytosol)
   Genes: Eggerthella_lenta_CC86D54.CDS.2404 or Eggerthella_lenta_CC86D54.CDS.2404_CDS

10. dimethylallyl-diphosphate:naringenin 8-dimethylallyltransferase
   Dimethylallyl diphosphate + Naringenin <=> Flavaprenin + Diphosphate  (cytosol)
   Genes: Eggerthella_lenta_CC86D54.CDS.2382_CDS or Eggerthella_lenta_CC86D54.CDS.2382

11. 1-hydroxy-2-methyl-2-(E)-butenyl 4-diphosphate reductase (ipdp), EC 1.17.1.2
   1-hydroxy-2-methyl-2-(E)-butenyl 4-diphosphate + H+ + NADH => H2O + Isopentenyl diphosphate + NAD+  (cytosol)
   Genes: Eggerthella_lenta_CC86D54.CDS.572_CDS or Eggerthella_lenta_CC86D54.CDS.572

12. geranylgeranyltranstransferase, EC 2.5.1.81
   2-trans,6-trans,10-trans-geranylgeranyl diphosphate(3-) + Isopentenyl diphosphate => all-trans-Pentaprenyl diphosphate + Diphosphate  (cytosol)
   Genes: Eggerthella_lenta_CC86D54.CDS.256 or Eggerthella_lenta_CC86D54.CDS.256_CDS

13. trans-pentaprenyltranstransferase, EC 2.5.1.90
   Isopentenyl diphosphate + all-trans-Pentaprenyl diphosphate => all-trans-Hexaprenyl diphosphate + Diphosphate  (cytosol)
   Genes: Eggerthella_lenta_CC86D54.CDS.256 or Eggerthella_lenta_CC86D54.CDS.256_CDS

14. trans-hexaprenyltranstransferase, EC 2.5.1.30
   all-trans-Hexaprenyl diphosphate + Isopentenyl diphosphate => all-trans-Heptaprenyl diphosphate + Diphosphate  (cytosol)
   Genes: unknown gene and (Eggerthella_lenta_CC86D54.CDS.256 or Eggerthella_lenta_CC86D54.CDS.256_CDS)

15. all-trans-Heptaprenyltransferase, EC 2.5.1.90
   all-trans-Heptaprenyl diphosphate + Isopentenyl diphosphate => all-trans-Octaprenyl diphosphate + Diphosphate  (cytosol)

16. prenyl transferase, EC 2.5.1.30
   Farnesyl diphosphate + 4 Isopentenyl diphosphate => all-trans-Heptaprenyl diphosphate + 4 Diphosphate  (cytosol)

17. isopentenyl-diphosphateNAD(P)+ oxidoreductase, EC 1.17.1.2
   1-hydroxy-2-methyl-2-(E)-butenyl 4-diphosphate + H+ + NADPH => H2O + Isopentenyl diphosphate + NADP+  (cytosol)
   Genes: Eggerthella_lenta_CC86D54.CDS.572_CDS or Eggerthella_lenta_CC86D54.CDS.572